Organism: Pseudonocardia sulfidoxydans NBRC 16205. Proteins placed by automatic annotation (unreviewed entries).

Sub-pathway: protein N(6)-(lipoyl)lysine from octanoyl-[acyl-carrier-protein]
Step 1 of 2: lipoyl(octanoyl) transferase (EC 2.3.1.181). Genes: lipB (PSU4_28720, A0A511DLH4)
  octanoyl-[ACP] + L-lysyl-[protein] = N(6)-octanoyl-L-lysyl-[protein] + holo-[ACP] + H(+) [RHEA:17665]
Step 2 of 2: lipoyl synthase (EC 2.8.1.8). Genes: lipA (PSU4_28760, A0A511DGL5)
  [[Fe-S] cluster scaffold protein carrying a second [4Fe-4S](2+) cluster] + N(6)-octanoyl-L-lysyl-[protein] + 2 oxidized [2Fe-2S]-[ferredoxin] + 2 S-adenosyl-L-methionine + 4 H(+) = [[Fe-S] cluster scaffold protein] + N(6)-[(R)-dihydrolipoyl]-L-lysyl-[protein] + 4 Fe(3+) + 2 hydrogen sulfide + 2 5'-deoxyadenosine + 2 L-methionine + 2 reduced [2Fe-2S]-[ferredoxin] [RHEA:16585]

Pathway: protein lipoylation via endogenous pathway (protein modification) in Pseudonocardia sulfidoxydans NBRC 16205.
